A KEGG organism pathway
Organism: Enterobacter dykesii (Prokaryotes > Bacteria > Enterobacteria > Enterobacter)
Derived from the reference map by orthology, which does not show that the pathway is active here.

Reaction sequence 1:
Step 1: Phosphatidate => CDP-diacylglycerol. CTP + Phosphatidate <=> Diphosphate + CDP-diacylglycerol (R01799, EC 2.7.7.41). Catalysed by phosphatidate cytidylyltransferase: cdsA (F0320_03680).
Step 2: CDP-diacylglycerol => Phosphatidylserine. CDP-diacylglycerol + L-Serine <=> CMP + Phosphatidylserine (R01800, EC 2.7.8.8). Catalysed by CDP-diacylglycerol---serine O-phosphatidyltransferase: pssA (F0320_16300).
Step 3: Phosphatidylserine => Phosphatidylethanolamine. Phosphatidylserine <=> Phosphatidylethanolamine + CO2 (R02055, EC 4.1.1.65). Catalysed by phosphatidylserine decarboxylase: asd (F0320_01850).

Further reactions:
  1,2-Diacyl-sn-glycerol => Phosphatidate. ATP + 1,2-Diacyl-sn-glycerol <=> ADP + Phosphatidate (R02240, EC 2.7.1.107). Catalysed by diacylglycerol kinase (ATP): F0320_01355.
  Phosphatidylcholine => 1-Acyl-sn-glycero-3-phosphocholine. Phosphatidylcholine + H2O <=> 1-Acyl-sn-glycero-3-phosphocholine + Fatty acid (R01315, EC 3.1.1.4). Catalysed by phospholipase A1/A2: pldA (F0320_20730).
  Phosphatidylcholine => 2-Acyl-sn-glycero-3-phosphocholine. Phosphatidylcholine + H2O <=> 2-Acyl-sn-glycero-3-phosphocholine + Fatty acid (R01316, EC 3.1.1.32). Catalysed by phospholipase A1/A2: pldA.
  sn-Glycero-3-phosphocholine => sn-Glycerol 3-phosphate + Choline. sn-Glycero-3-phosphocholine + H2O <=> Choline + sn-Glycerol 3-phosphate (R01030, EC 3.1.4.46). Catalysed by glycerophosphoryl diester phosphodiesterase: ugpQ (F0320_01305), glpQ (F0320_14885).
  sn-Glycerol 3-phosphate <=> Glycerone phosphate. sn-Glycerol 3-phosphate + NAD+ <=> Glycerone phosphate + NADH + H+ (R00842, EC 1.1.1.94). Catalysed by glycerol-3-phosphate dehydrogenase (NAD(P)+): gpsA (F0320_00585).
  1-Acyl-sn-glycerol 3-phosphate => Phosphatidate. Phosphatidate + CoA <=> 1-Acyl-sn-glycerol 3-phosphate + Acyl-CoA (R02241, EC 2.3.1.51). Catalysed by 1-acyl-sn-glycerol-3-phosphate acyltransferase: plsC (F0320_18195).
  sn-Glycerol 3-phosphate <=> Glycerone phosphate. sn-Glycerol 3-phosphate + NADP+ <=> Glycerone phosphate + NADPH + H+ (R00844, EC 1.1.1.94). Catalysed by glycerol-3-phosphate dehydrogenase (NAD(P)+): gpsA.
  sn-Glycerol 3-phosphate <=> Glycerone phosphate. sn-Glycerol 3-phosphate + FAD <=> Glycerone phosphate + FADH2 (R00848, EC 1.1.5.3). Catalysed by glycerol-3-phosphate dehydrogenase: glpA (F0320_14895), glpD (F0320_20125); glycerol-3-phosphate dehydrogenase subunit B: glpB (F0320_14900); glycerol-3-phosphate dehydrogenase subunit C: glpC (F0320_14905).
  sn-Glycerol 3-phosphate => 1-Acyl-sn-glycerol 3-phosphate. sn-Glycerol 3-phosphate + Acyl-CoA <=> 1-Acyl-sn-glycerol 3-phosphate + CoA (R00851, EC 2.3.1.15). Catalysed by glycerol-3-phosphate O-acyltransferase: plsB (F0320_01350).
  sn-Glycerol 3-phosphate => 1-Acyl-sn-glycerol 3-phosphate. Acyl phosphate + sn-Glycerol 3-phosphate <=> 1-Acyl-sn-glycerol 3-phosphate + Orthophosphate (R12241, EC 2.3.1.275). Catalysed by acyl phosphate:glycerol-3-phosphate acyltransferase: plsY (F0320_18355).
  Phosphatidylserine => 2-Acyl-sn-glycero-3-phosphoserine. Phosphatidylserine + H2O <=> 2-Acyl-sn-glycero-3-phosphoserine + Fatty acid (R04034, EC 3.1.1.32). Catalysed by phospholipase A1/A2: pldA.
  Phosphatidylethanolamine => 1-Acyl-sn-glycero-3-phosphoethanolamine. Phosphatidylethanolamine + H2O <=> 1-Acyl-sn-glycero-3-phosphoethanolamine + Fatty acid (R02053, EC 3.1.1.4). Catalysed by phospholipase A1/A2: pldA.
  sn-Glycero-3-phosphoethanolamine => Ethanolamine + sn-Glycerol 3-phosphate. sn-Glycero-3-phosphoethanolamine + H2O <=> Ethanolamine + sn-Glycerol 3-phosphate (R01470, EC 3.1.4.46). Catalysed by glycerophosphoryl diester phosphodiesterase: ugpQ, glpQ.
  Phosphatidylethanolamine => 2-Acyl-sn-glycero-3-phosphoethanolamine. Phosphatidylethanolamine + H2O <=> 2-Acyl-sn-glycero-3-phosphoethanolamine + Fatty acid (R02054, EC 3.1.1.32). Catalysed by phospholipase A1/A2: pldA.
  2-Acyl-sn-glycero-3-phosphoethanolamine => Phosphatidylethanolamine. Acyl-[acyl-carrier protein] + 2-Acyl-sn-glycero-3-phosphoethanolamine <=> Acyl-carrier protein + Phosphatidylethanolamine (R04864, EC 2.3.1.40). Catalysed by acyl-[acyl-carrier-protein]-phospholipid O-acyltransferase / long-chain-fatty-acid--[acyl-carrier-protein] ligase: aas (F0320_17525).
  CDP-diacylglycerol => Phosphatidate. CDP-diacylglycerol + H2O <=> CMP + Phosphatidate (R01797, EC 3.6.1.26). Catalysed by CDP-diacylglycerol pyrophosphatase: F0320_21245.
  CDP-diacylglycerol => Phosphatidylglycerophosphate. CDP-diacylglycerol + sn-Glycerol 3-phosphate <=> CMP + Phosphatidylglycerophosphate (R01801, EC 2.7.8.5). Catalysed by CDP-diacylglycerol---glycerol-3-phosphate 3-phosphatidyltransferase: pgsA (F0320_13460).
  Phosphatidylglycerophosphate => Phosphatidylglycerol. Phosphatidylglycerophosphate + H2O <=> Phosphatidylglycerol + Orthophosphate (R02029, EC 3.1.3.27). Catalysed by phosphatidylglycerophosphatase B: pgpB (F0320_11920); phosphatidylglycerophosphatase C: yfhb (F0320_16165).
  Phosphatidylglycerol => Cardiolipin. 2 Phosphatidylglycerol <=> Cardiolipin + Glycerol (R07390, EC 2.7.8.-). Catalysed by cardiolipin synthase A/B: clsB (F0320_06230), cls (F0320_12215).

Other genes on the map:
  pldB (F0320_20710): (GenBank) lysophospholipase L2 [K01048; EC 3.1.1.5]

Name of this pathway: Glycerophospholipid metabolism - Enterobacter dykesii
KEGG pathway edy00564
Class: Metabolism > Lipid metabolism

Modules complete in this genome:
  Phosphatidylethanolamine (PE) biosynthesis, PA => PS => PE (M00093)
